# Ceramide glucosyltransferase (GlcT, UniProt Q9W297)

Organism: Drosophila melanogaster
EC: 2.4.1.80

## Reactions catalysed
Ceramide (d18:1/18:0) + Uridine diphosphate glucose => Glucosylceramide + Uridine 5'-diphosphate